MapMan bin: Amino acid metabolism > degradation > aromatic amino acid > tyrosine > homogentisate dioxygenase
Species: Chenopodium quinoa
Database: MapMan bin assignment (PLAZA 5.0)
Identifier: 4.2.8.4.2
Parent bin: Amino acid metabolism > degradation > aromatic amino acid > tyrosine

Genes assigned to this bin (2):
- AUR62036125
- LOC110737740 (homogentisate 1,2-dioxygenase-like)
